One subsystem of AGORA2 Bifidobacterium longum ERR2221351, a genome-scale metabolic model of Bifidobacterium longum ERR2221351, version 2.01: 7 reactions and 1 gene.

1. Ferrochelatase, Cytosol
   Fe2+ + Protoporphyrin → 2 H+ + Protoheme  (cytosol)
   MetaNetX MNXR70157

2. glutamate-1-semialdehyde aminotransferase, EC 5.4.3.8
   L-Glutamate 1-semialdehyde ⇌ 5-Amino-4-oxopentanoate  (cytosol)
   MetaNetX MNXR2422

3. Porphobilinogen Synthase, EC 4.2.1.24
   2 5-Amino-4-oxopentanoate → 2 H2O + H+ + Porphobilinogen  (cytosol)
   Rhea 24067; KEGG R00036; MetaNetX MNXR103095

4. Hydroxymethylbilane Synthase, EC 2.5.1.61, 4.3.1.8
   H2O + 4 Porphobilinogen → Hydroxymethylbilane + 4 Ammonium  (cytosol)
   Rhea 13188; KEGG R00084; MetaNetX MNXR100658

5. Uroporphyrinogen-Iii Synthase, EC 4.2.1.75
   Hydroxymethylbilane → H2O + Uroporphyrinogen III  (cytosol)
   KEGG R03165; MetaNetX MNXR105139

6. Uroporphyrinogen Decarboxylase (Uroporphyrinogen Iii), EC 4.1.1.37
   4 H+ + Uroporphyrinogen III → 4 CO2 + Coproporphyrinogen III  (cytosol)
   KEGG R03197; MetaNetX MNXR105140

7. Coproporphyrinogen Oxidase (O2 Required), EC 1.3.3.3
   Coproporphyrinogen III + 2 H+ + O2 → 2 CO2 + 2 H2O + Protoporphyrinogen IX  (cytosol)
   Genes: ERR2221351.contigs.RAST.CDS.1260
   Rhea 18260; KEGG R03220; MetaNetX MNXR96880

Subsystem: Heme synthesis